KBase model GCF_001185205.1: Lysine degradation
Organism: Devosia sp. H5989
5 reactions and 3 genes.
The model file names no subsystems; reactions are grouped by the subsystem or pathway that their identifiers have in BiGG, VMH, KEGG or MetaCyc, so a group may be only a fragment of its pathway.

1. 6-Amino-2-oxohexanoate cyclation (rxn02916_c0)
   2-Oxo-6-aminocaproate → H2O + H+ + delta1-Piperideine-2-carboxylate  (cytosol)

2. L-Pipecolate:NADP+ 2-oxidoreductase (rxn01579_c0), EC 1.5.1.1, 1.5.1.21
   NADP + L-Pipecolate ⇌ NADPH + 2 H+ + delta1-Piperideine-2-carboxylate  (cytosol)
   Genes: XM25_RS15030

3. L-Pipecolate:NAD+ 2-oxidoreductase (rxn01578_c0), EC 1.5.1.1, 1.5.1.21
   NAD + L-Pipecolate ⇌ NADH + 2 H+ + delta1-Piperideine-2-carboxylate  (cytosol)
   Genes: XM25_RS15030

4. L-Lysine 2,3-aminomutase (rxn00321_c0), EC 5.4.3.2
   L-Lysine ⇌ L-beta-Lysine  (cytosol)
   Genes: XM25_RS03390

5. Butanoyl-CoA:(acceptor) 2,3-oxidoreductase (rxn00868_c0), EC 1.3.1.44, 1.3.8.1
   NADH + H+ + Crotonyl-CoA → NAD + Butyryl-CoA  (cytosol)
   Genes: XM25_RS14535